A KEGG organism pathway
Organism: Pseudoxanthomonas spadix (Prokaryotes > Bacteria > other Gammaproteobacteria > Pseudoxanthomonas)
Genes are placed on KEGG's reference pathway by orthology. The organism may not use every step.

[Genes]
- DSC_14300: RNA pyrophosphohydrolase [K08311; EC 3.6.1.-]
- DSC_10445: ribonuclease E [K08300; EC 3.1.26.12]
- DSC_00345: ATP-dependent RNA helicase RhlB [K03732; EC 5.6.2.7]
- eno (DSC_10685): enolase [K01689; EC 4.2.1.11]
- DSC_10555: polynucleotide phosphorylase/polyadenylase [K00962; EC 2.7.7.8]
- DSC_14335: ATP-dependent RNA helicase [K11927; EC 5.6.2.7]
- DSC_11070: RNAse R [K12573; EC 3.1.13.1]
- DSC_12480: ATP-dependent RNA helicase [K05592; EC 5.6.2.7]
- DSC_13205: DNA helicase [K03654; EC 5.6.2.4]
- DSC_00355: transcription termination factor rho protein [K03628]
- dnaK (DSC_08700): molecular chaperone DnaK [K04043]
- groEL (DSC_14110): chaperonin GroEL [K04077; EC 5.6.1.7]
- hfq (DSC_12230): RNA-binding protein Hfq [K03666]
- DSC_12145: polyphosphate kinase [K00937; EC 2.7.4.1]
- DSC_12955: polyphosphate kinase 2 [K22468; EC 2.7.4.34]
- DSC_06855: polynucleotide adenylyltransferase [K00970; EC 2.7.7.19]

Name of this pathway: RNA degradation - Pseudoxanthomonas spadix
KEGG pathway psd03018
Class: Genetic Information Processing > Folding, sorting and degradation

The correct processing, quality control and turnover of cellular RNA molecules are critical to many aspects in the expression of genetic information. In eukaryotes, two major pathways of mRNA decay exist and both pathways are initiated by poly(A) shortening of the mRNA. In the 5' to 3' pathway, this is followed by decapping which then permits the 5' to 3' exonucleolytic degradation of transcripts. In the 3' to 5' pathway, the exosome, a large multisubunit complex, plays a key role. The exosome exists in archaeal cells, too. In bacteria, endoribonuclease E, a key enzyme involved in RNA decay and processing, organizes a protein complex called degradosome. RNase E or R interacts with the phosphate-dependent exoribonuclease polynucleotide phosphorylase, DEAD-box helicases, and additional factors in the RNA-degrading complex.
